superpathway of methylglyoxal degradation in Penicillium nalgiovense
Subsystem of Pnalgiovense (Penicillium-GEMs), a genome-scale metabolic model of Penicillium nalgiovense. It holds 3 reactions and 4 genes.
The model file names no subsystems; reactions are grouped by the subsystem or pathway that their identifiers have in BiGG, VMH, KEGG or MetaCyc, so a group may be only a fragment of its pathway.

1. no name METHYLGLYREDUCT-ENZRXN
   H+ + NADPH + methylglyoxal -> (S)-lactaldehyde + NADP+  (CCO-CYTOSOL)
   Genes: PENSP3T00000004764 or PENSP3T00000011183

2. no name ENZRXN-13738
   methylglyoxal + glutathione -> (R)-S-lactoylglutathione  (CCO-CYTOSOL)
   Genes: PENSP3T00000005010

3. no name ENZRXN0-7926
   (R)-S-lactoylglutathione + H2O -> (R)-lactate + glutathione + H+  (CCO-CYTOSOL)
   Genes: PENSP3T00000011130